Pathway: Motor proteins - Thrips palmi (melon thrips)
KEGG pathway tpal04814
Organism: Thrips palmi (melon thrips) (Eukaryotes > Animals > Insects > other Insecta)
Projected from a reference pathway through KEGG orthologs, so not all of it need apply to this organism.
Class: Cellular Processes > Cell motility

[Genes]
* DCTN1-p150 (117639814): dynactin subunit 1 isoform X1 [K04648]
* 117644089: actin-3-like [K05692]
* 117646105: actin-5C [K05692]
* 117646803: actin, muscle-type A2-like [K05692]
* 117647125: actin, muscle-like [K05692]
* 117647126: actin, muscle isoform X1 [K05692]
* 117641231: tubulin alpha-1 chain [K07374]
* 117641633: tubulin alpha-1C chain-like [K07374]
* 117643524: tubulin alpha-4 chain-like [K07374]
* 117645828: tubulin alpha-2\/alpha-4 chain-like [K07374]
* 117645830: tubulin alpha chain-like [K07374]
* 117645831: tubulin alpha chain-like [K07374]
* 117647410: tubulin alpha-8 chain-like [K07374]
* 117647662: tubulin alpha-1 chain-like [K07374]
* 117647663: tubulin alpha chain, testis-specific-like [K07374]
* 117649212: tubulin alpha-1 chain-like [K07374]
* 117653230: tubulin alpha-3 chain-like [K07374]
* 117640706: tubulin beta chain-like isoform X1 [K07375]
* 117640707: tubulin beta chain-like [K07375]
* 117642508: tubulin beta-4B chain-like [K07375]
* 117646068: tubulin beta-4B chain-like [K07375]
* 117648265: tubulin beta-1 chain isoform X1 [K07375]
* 117652541: tubulin beta chain-like [K07375]
* 117654500: tubulin beta-1 chain-like [K07375]
* ninaC (117642969): neither inactivation nor afterpotential protein C [K08834; EC 2.7.11.1]
* 117648411: myosin-IIIb-like [K08834; EC 2.7.11.1]
* zip (117650018): myosin heavy chain, non-muscle [K10352]
* Myo61F (117644372): unconventional myosin IC isoform X1 [K10356]
* Myo31DF (117645924): unconventional myosin ID [K10356]
* 117646706: unconventional myosin-Ie-like isoform X1 [K10356]
* didum (117646599): unconventional myosin-Va isoform X1 [K10357]
* jar (117649015): myosin heavy chain 95F [K10358]
* ck (117639148): myosin-VIIa [K10359]
* 117646020: unconventional myosin-IXb-like isoform X1 [K10360]
* Myo10A (117649579): LOW QUALITY PROTEIN: unconventional myosin-XV [K10361]
* 117643183: unconventional myosin-XVIIIa-like isoform X1 [K10362]
* cpa (117639292): F-actin-capping protein subunit alpha isoform X1 [K10364]
* cpb (117646998): F-actin-capping protein subunit beta isoform X1 [K10365]
* Tm2 (117644560): tropomyosin-1 isoform X1 [K10373]
* Tm1 (117645388): tropomyosin Per a 7.0102 isoform X1 [K10373]
* 117643872: tubulin gamma-1 chain [K10389]
* 117653760: tubulin delta chain-like [K10390]
* 117649150: tubulin epsilon chain-like [K10391]
* unc-104 (117646820): kinesin family member 1 [K10392]
* Klp10A (117642177): kinesin-like protein Klp10A isoform X1 [K10393]
* Klp64D (117649832): kinesin family member 3A [K10394]
* Klp3A (117640266): kinesin family member 4 [K10395]
* Khc (117645798): kinesin heavy chain [K10396; EC 5.6.1.3]
* 117645011: kinesin family member 6/9 [K10397]
* 117639800: kinesin-like protein KIF11-A [K10398]
* Klp61F (117643755): kinesin-like protein KIF11-A [K10398]
* 117644726: kinesin family member 12 [K10399]
* 117653921: kinesin family member 18A [K10401]
* 117652351: kinesin-like protein KIF20A [K10402]
* 117645838: kinesin family member 26 [K10404]
* 117651509: protein claret segregational [K10405; EC 5.6.1.4]
* Klc (117653168): kinesin light chain [K10407]
* 117646001: dynein axonemal intermediate chain 1 [K10409]
* Dnali1 (117652291): dynein axonemal light intermediate chain 1 [K10410]
* 117643672: dynein axonemal light chain 1 [K10411]
* 117651791: dynein axonemal light chain 4 [K10412]
* Dhc64C (117647782): dynein heavy chain, cytoplasmic isoform X1 [K10413]
* 117648270: dynein heavy chain, cytoplasmic-like isoform X1 [K10413]
* btv (117644397): cytoplasmic dynein 2 heavy chain 1 [K10414]
* 117649236: cytoplasmic dynein 1 intermediate chain-like isoform X1 [K10415]
* Dlic (117651897): cytoplasmic dynein 1 light intermediate chain 2 isoform X1 [K10416]
* 117646481: cytoplasmic dynein 2 light intermediate chain 1 [K10417]
* 117642861: dynein light chain LC8-type [K10418]
* robl (117649830): dynein light chain roadblock-type 2 [K10419]
* DCTN2-p50 (117646513): dynactin subunit 2 [K10424]
* 117639981: uncharacterized protein LOC117639981 [K10425]
* DCTN4-p62 (117647583): dynactin subunit 4 [K10426]
* DCTN5-p25 (117651598): dynactin subunit 5 [K10427]
* DCTN6-p27 (117646168): dynactin subunit 6 [K10428]
* Dnai2 (117640164): dynein axonemal intermediate chain 2 [K11143]
* cmet (117640192): centromere-associated protein E isoform X1 [K11498]
* TpnT (117650527): troponin T, fast skeletal muscle [K12046]
* Mlc-c (117646460): myosin-2 essential light chain isoform X1 [K12751]
* sqh (117640009): myosin regulatory light chain sqh [K12757]
* hook (117641322): protein Hook homolog 3 [K16536]
* Arp1 (117646850): beta-centractin [K16575]
* Arp10 (117653423): actin-related protein 10 [K16576]
* 117651696: bicaudal D-related protein homolog isoform X1 [K16756]
* pav (117641520): kinesin-like protein KIF23 [K17387]
* Mhc (117644887): myosin heavy chain 6/7 [K17751]
* Khc-73 (117649950): kinesin-like protein KIF13A isoform X1 [K17914]
* neb (117642483): kinesin family member 14 [K17915]
* Klp98A (117640229): kinesin family member 16B [K17916]
* 117639423: kinesin family member 3B [K20196]
* 117641253: kinesin family member 3C [K20197]
* 117653315: kinesin family member 17 [K20198]
* Klp31E (117642573): kinesin-like protein KIF21A isoform X1 [K24185]
* mmm (117646266): dynein axonemal intermediate chain 3 [K24722]
* 117639713: dynein axonemal intermediate chain 4 [K24723]
* Kap3 (117647157): kinesin-associated protein 3 [K25388]
* 117642206: dynein light chain Tctex-type 2 [K25419]
* 117643013: dynein light chain Tctex-type 5 [K25421]
* Kif19A (117646339): kinesin family member 19 [K26157]
